1-deoxy-D-xylulose 5-phosphate biosynthesis in Noviherbaspirillum cavernae

Class: Metabolic intermediate biosynthesis. Proteins placed by automatic annotation (unreviewed entries).

Sub-pathway: 1-deoxy-D-xylulose 5-phosphate from D-glyceraldehyde 3-phosphate and pyruvate
Step 1 of 1: 1-deoxy-D-xylulose-5-phosphate synthase (EC 2.2.1.7). Genes: dxs (D3870_15025, A0A418X3V8)
  D-glyceraldehyde 3-phosphate + pyruvate + H(+) = 1-deoxy-D-xylulose 5-phosphate + CO2 [RHEA:12605]
